Arginine and proline metabolism - Shewanella acanthi
KEGG pathway sach00330
Organism: Shewanella acanthi (Prokaryotes > Bacteria > other Gammaproteobacteria > Shewanella)
Derived from the reference map by orthology, which does not show that the pathway is active here.
Only part of this genome's gene assignments is listed here.
Class: Metabolism > Amino acid metabolism

Proline biosynthesis, glutamate => proline (module M00015, complete in this genome):
1. L-Glutamate => L-Glutamyl 5-phosphate. ATP + L-Glutamate <=> ADP + L-Glutamyl 5-phosphate (R00239, EC 2.7.2.11). Catalysed by glutamate 5-kinase: proB (K0H61_03975).
2. L-Glutamyl 5-phosphate => L-Glutamate 5-semialdehyde. Reaction R03313.
3. L-Glutamate 5-semialdehyde <=> (S)-1-Pyrroline-5-carboxylate. L-Glutamate 5-semialdehyde <=> (S)-1-Pyrroline-5-carboxylate + H2O (R03314). Non-enzymatic.
4. (S)-1-Pyrroline-5-carboxylate <=> L-Proline. L-Proline + NADP+ <=> (S)-1-Pyrroline-5-carboxylate + NADPH + H+ (R01251, EC 1.5.1.2). Catalysed by pyrroline-5-carboxylate reductase: proC (K0H61_05090).

Proline degradation, proline => glutamate (module M00970, complete in this genome):
1. L-Proline => (S)-1-Pyrroline-5-carboxylate. L-Proline + Quinone <=> (S)-1-Pyrroline-5-carboxylate + Hydroquinone (R01253, EC 1.5.5.2). Catalysed by RHH-type transcriptional regulator, proline utilization regulon repressor / proline dehydrogenase / delta 1-pyrroline-5-carboxylate dehydrogenase: putA (K0H61_03465).
2. (S)-1-Pyrroline-5-carboxylate <=> L-Glutamate 5-semialdehyde. L-Glutamate 5-semialdehyde <=> (S)-1-Pyrroline-5-carboxylate + H2O (R03314). Non-enzymatic.
3. L-Glutamate 5-semialdehyde => L-Glutamate. L-Glutamate 5-semialdehyde + NADP+ + H2O <=> L-Glutamate + NADPH + H+ (R13148, EC 1.2.1.88). Catalysed by RHH-type transcriptional regulator, proline utilization regulon repressor / proline dehydrogenase / delta 1-pyrroline-5-carboxylate dehydrogenase: putA.

Arginine succinyltransferase pathway, arginine => glutamate (module M00879, partly present):
1. L-Arginine => N2-Succinyl-L-arginine. Succinyl-CoA + L-Arginine <=> CoA + N2-Succinyl-L-arginine (R00832, EC 2.3.1.109). Catalysed by arginine N-succinyltransferase: astA (K0H61_02375).
2. N2-Succinyl-L-arginine => N2-Succinyl-L-ornithine. N2-Succinyl-L-arginine + 2 H2O <=> N2-Succinyl-L-ornithine + CO2 + 2 Ammonia (R04189, EC 3.5.3.23). Catalysed by succinylarginine dihydrolase: astB (K0H61_07470).
3. N2-Succinyl-L-ornithine => N-Succinyl-L-glutamate 5-semialdehyde. Reaction R04217.
4. N-Succinyl-L-glutamate 5-semialdehyde => N-Succinyl-L-glutamate. N-Succinyl-L-glutamate 5-semialdehyde + NAD+ + H2O <=> N-Succinyl-L-glutamate + NADH + H+ (R05049, EC 1.2.1.71). Catalysed by succinylglutamic semialdehyde dehydrogenase: astD (K0H61_02380).
5. N-Succinyl-L-glutamate => L-Glutamate. N-Succinyl-L-glutamate + H2O <=> L-Glutamate + Succinate (R00411, EC 3.5.1.96). Catalysed by succinylglutamate desuccinylase: astE (K0H61_08760).

Further reactions:
* L-Arginine => Agmatine. L-Arginine <=> Agmatine + CO2 (R00566, EC 4.1.1.19). Catalysed by arginine decarboxylase: speA (K0H61_06985).
* gamma-L-Glutamylputrescine => gamma-Glutamyl-gamma-aminobutyraldehyde. gamma-L-Glutamylputrescine + H2O + Oxygen <=> gamma-Glutamyl-gamma-aminobutyraldehyde + Ammonia + Hydrogen peroxide (R07415, EC 1.4.3.-). Catalysed by gamma-glutamylputrescine oxidase: K0H61_08025, K0H61_13065.
* (S)-1-Pyrroline-5-carboxylate <=> L-Proline. L-Proline + NAD+ <=> (S)-1-Pyrroline-5-carboxylate + NADH + H+ (R01248, EC 1.5.1.2). Catalysed by pyrroline-5-carboxylate reductase: proC.
* 4-Guanidinobutanamide => 4-Guanidinobutanoate. 4-Guanidinobutanamide + H2O <=> 4-Guanidinobutanoate + Ammonia (R03180, EC 3.5.1.4). Catalysed by amidase: K0H61_06535.
* Agmatine => N-Carbamoylputrescine. Agmatine + H2O <=> N-Carbamoylputrescine + Ammonia (R01416, EC 3.5.3.12). Catalysed by agmatine deiminase: aguA (K0H61_06540).
* L-Glutamate 5-semialdehyde => L-Glutamate. L-Glutamate 5-semialdehyde + NAD+ + H2O <=> L-Glutamate + NADH + H+ (R00245, EC 1.2.1.88). Catalysed by RHH-type transcriptional regulator, proline utilization regulon repressor / proline dehydrogenase / delta 1-pyrroline-5-carboxylate dehydrogenase: putA.
* (S)-1-Pyrroline-5-carboxylate => L-Glutamate. (S)-1-Pyrroline-5-carboxylate + NAD+ + 2 H2O <=> L-Glutamate + NADH + H+ (R00707, EC 1.2.1.88). Catalysed by RHH-type transcriptional regulator, proline utilization regulon repressor / proline dehydrogenase / delta 1-pyrroline-5-carboxylate dehydrogenase: putA.
* L-1-Pyrroline-3-hydroxy-5-carboxylate => Hydroxyproline. Hydroxyproline + NAD+ <=> L-1-Pyrroline-3-hydroxy-5-carboxylate + NADH + H+ (R03291, EC 1.5.1.2). Catalysed by pyrroline-5-carboxylate reductase: proC.
* L-1-Pyrroline-3-hydroxy-5-carboxylate => Hydroxyproline. Hydroxyproline + NADP+ <=> L-1-Pyrroline-3-hydroxy-5-carboxylate + NADPH + H+ (R03293, EC 1.5.1.2). Catalysed by pyrroline-5-carboxylate reductase: proC.
* L-4-Hydroxyglutamate semialdehyde => L-erythro-4-Hydroxyglutamate. L-erythro-4-Hydroxyglutamate + NADH + H+ <=> L-4-Hydroxyglutamate semialdehyde + NAD+ + H2O (R05051, EC 1.2.1.88). Catalysed by RHH-type transcriptional regulator, proline utilization regulon repressor / proline dehydrogenase / delta 1-pyrroline-5-carboxylate dehydrogenase: putA.
* L-erythro-4-Hydroxyglutamate => (4R)-4-Hydroxy-2-oxoglutarate. L-erythro-4-Hydroxyglutamate + 2-Oxoglutarate <=> (4R)-4-Hydroxy-2-oxoglutarate + L-Glutamate (R05052, EC 2.6.1.1). Catalysed by aspartate aminotransferase: K0H61_09170.
* L-1-Pyrroline-3-hydroxy-5-carboxylate => L-erythro-4-Hydroxyglutamate. L-1-Pyrroline-3-hydroxy-5-carboxylate + NAD+ + 2 H2O <=> L-erythro-4-Hydroxyglutamate + NADH + H+ (R04444, EC 1.2.1.88). Catalysed by RHH-type transcriptional regulator, proline utilization regulon repressor / proline dehydrogenase / delta 1-pyrroline-5-carboxylate dehydrogenase: putA.
* L-1-Pyrroline-3-hydroxy-5-carboxylate => L-erythro-4-Hydroxyglutamate. L-1-Pyrroline-3-hydroxy-5-carboxylate + NADP+ + 2 H2O <=> L-erythro-4-Hydroxyglutamate + NADPH + H+ (R04445, EC 1.2.1.88). Catalysed by RHH-type transcriptional regulator, proline utilization regulon repressor / proline dehydrogenase / delta 1-pyrroline-5-carboxylate dehydrogenase: putA.

Modules complete in this genome:
* Proline biosynthesis, glutamate => proline (M00015)
* Proline degradation, proline => glutamate (M00970)
